ecModel_batch_improved (Yeast-Species-GEMs, ec_Eremothecium_sinecaudum_GEM): Biosynthesis of secondary metabolites (part 5 of 6)
Organism: Eremothecium sinecaudum
870 reactions and 228 genes.

604. trans-2-enoyl-CoA reductase (n-C26:0CoA), EC 1.3.1.93
   H+ + NADPH + trans-hexacos-2-enoyl-CoA -> NADP(+) + hexacosanoyl-CoA  (endoplasmic reticulum membrane)
   Genes: A0A109UX27_9SACH

605. B-hydroxyacyl-CoA dehydratase (trans-hexacos-2-enoyl-CoA) (reversible), EC 4.2.1.134
   H2O + trans-hexacos-2-enoyl-CoA -> (S)-3-hydroxyhexacosanoyl-CoA  (endoplasmic reticulum membrane)
   Genes: A0A109UY94_9SACH

606. B-hydroxyacyl-CoA dehydratase (trans-tetracos-2-enoyl-CoA) (reversible), EC 4.2.1.134
   H2O + trans-tetracos-2-enoyl-CoA -> 3-hydroxytetracosanoyl-CoA  (endoplasmic reticulum membrane)
   Genes: A0A109UY94_9SACH

607. elongase II or III (3-oxotetracosanoyl-CoA) (No2)
   3.8052e-05 prot_A0A109UVV1 [cytoplasm] + pmet_r_2159 [endoplasmic reticulum membrane] -> CO2 [endoplasmic reticulum membrane] + CoA [endoplasmic reticulum membrane] + 3-oxotetracosanoyl-CoA [endoplasmic reticulum membrane]
   Genes: A0A109UVV1_9SACH

608. B-hydroxyacyl-CoA dehydratase (trans-docos-2-enoyl-CoA) (reversible), EC 4.2.1.134
   H2O + trans-docos-2-enoyl-CoA -> 3-hydroxydocosanoyl-CoA  (endoplasmic reticulum membrane)
   Genes: A0A109UY94_9SACH

609. elongase II or III (3-oxodocosanoyl-CoA) (No2)
   3.8052e-05 prot_A0A109UVV1 [cytoplasm] + pmet_r_2158 [endoplasmic reticulum membrane] -> CO2 [endoplasmic reticulum membrane] + CoA [endoplasmic reticulum membrane] + 3-oxodocosanoyl-CoA [endoplasmic reticulum membrane]
   Genes: A0A109UVV1_9SACH

610. B-hydroxyacyl-CoA dehydratase (trans-icos-2-enoyl-CoA) (reversible), EC 4.2.1.134
   H2O + trans-icos-2-enoyl-CoA -> 3-hydroxyicosanoyl-CoA  (endoplasmic reticulum membrane)
   Genes: A0A109UY94_9SACH

611. elongase II or III (3-oxoicosanoyl-CoA) (No2)
   pmet_r_2157 [endoplasmic reticulum membrane] + 3.8052e-05 prot_A0A109UVV1 [cytoplasm] -> CO2 [endoplasmic reticulum membrane] + CoA [endoplasmic reticulum membrane] + 3-oxoicosanoyl-CoA [endoplasmic reticulum membrane]
   Genes: A0A109UVV1_9SACH

612. B-hydroxyacyl-CoA dehydratase (trans-octadec-2-enoyl-CoA) (reversible), EC 4.2.1.134
   H2O + trans-octadec-2-enoyl-CoA -> 3-hydroxyoctadecanoyl-CoA  (endoplasmic reticulum membrane)
   Genes: A0A109UY94_9SACH

613. B-hydroxyacyl-CoA dehydratase (trans-hexadec-2-enoyl-CoA) (reversible), EC 4.2.1.134
   H2O + trans-hexadec-2-enoyl-CoA -> (S)-3-hydroxypalmitoyl-CoA  (endoplasmic reticulum membrane)
   Genes: A0A109UY94_9SACH

614. PS decarboxylase (1-16:0, 2-16:1), mitochondrial membrane (No1)
   H+ [mitochondrial membrane] + phosphatidyl-L-serine (1-16:0, 2-16:1) [mitochondrial membrane] + 0.0052083 prot_A0A109UXL7 [cytoplasm] -> CO2 [mitochondrial membrane] + phosphatidylethanolamine (1-16:0, 2-16:1) [mitochondrial membrane]
   Genes: PSD1 [A0A109UXL7_9SACH]

615. PS decarboxylase (1-16:1, 2-16:1), mitochondrial membrane (No1)
   H+ [mitochondrial membrane] + phosphatidyl-L-serine (1-16:1, 2-16:1) [mitochondrial membrane] + 0.0052083 prot_A0A109UXL7 [cytoplasm] -> CO2 [mitochondrial membrane] + phosphatidylethanolamine (1-16:1, 2-16:1) [mitochondrial membrane]
   Genes: PSD1 [A0A109UXL7_9SACH]

616. PS decarboxylase (1-18:0, 2-16:1), mitochondrial membrane (No1)
   H+ [mitochondrial membrane] + phosphatidyl-L-serine (1-18:0, 2-16:1) [mitochondrial membrane] + 0.0052083 prot_A0A109UXL7 [cytoplasm] -> CO2 [mitochondrial membrane] + phosphatidylethanolamine (1-18:0, 2-16:1) [mitochondrial membrane]
   Genes: PSD1 [A0A109UXL7_9SACH]

617. PS decarboxylase (1-18:1, 2-16:1), mitochondrial membrane (No1)
   H+ [mitochondrial membrane] + phosphatidyl-L-serine (1-18:1, 2-16:1) [mitochondrial membrane] + 0.0052083 prot_A0A109UXL7 [cytoplasm] -> CO2 [mitochondrial membrane] + phosphatidylethanolamine (1-18:1, 2-16:1) [mitochondrial membrane]
   Genes: PSD1 [A0A109UXL7_9SACH]

618. PS decarboxylase (1-16:0, 2-18:1), mitochondrial membrane (No1)
   H+ [mitochondrial membrane] + phosphatidyl-L-serine (1-16:0, 2-18:1) [mitochondrial membrane] + 0.0052083 prot_A0A109UXL7 [cytoplasm] -> CO2 [mitochondrial membrane] + phosphatidylethanolamine (1-16:0, 2-18:1) [mitochondrial membrane]
   Genes: PSD1 [A0A109UXL7_9SACH]

619. PS decarboxylase (1-16:1, 2-18:1), mitochondrial membrane (No1)
   H+ [mitochondrial membrane] + phosphatidyl-L-serine (1-16:1, 2-18:1) [mitochondrial membrane] + 0.0052083 prot_A0A109UXL7 [cytoplasm] -> CO2 [mitochondrial membrane] + phosphatidylethanolamine (1-16:1, 2-18:1) [mitochondrial membrane]
   Genes: PSD1 [A0A109UXL7_9SACH]

620. PS decarboxylase (1-18:0, 2-18:1), mitochondrial membrane (No1)
   H+ [mitochondrial membrane] + phosphatidyl-L-serine (1-18:0, 2-18:1) [mitochondrial membrane] + 0.0052083 prot_A0A109UXL7 [cytoplasm] -> CO2 [mitochondrial membrane] + phosphatidylethanolamine (1-18:0, 2-18:1) [mitochondrial membrane]
   Genes: PSD1 [A0A109UXL7_9SACH]

621. PS decarboxylase (1-18:1, 2-18:1), mitochondrial membrane (No1)
   H+ [mitochondrial membrane] + phosphatidyl-L-serine (1-18:1, 2-18:1) [mitochondrial membrane] + 0.0052083 prot_A0A109UXL7 [cytoplasm] -> CO2 [mitochondrial membrane] + phosphatidylethanolamine (1-18:1, 2-18:1) [mitochondrial membrane]
   Genes: PSD1 [A0A109UXL7_9SACH]

622. PS decarboxylase (1-16:0, 2-16:1), Golgi membrane (No1)
   phosphatidyl-L-serine (1-16:0, 2-16:1) [Golgi membrane] + H+ [Golgi membrane] + 0.0052083 prot_A0A0X8HWL3 [cytoplasm] -> CO2 [Golgi membrane] + phosphatidylethanolamine (1-16:0, 2-16:1) [Golgi membrane]
   Genes: PSD2 [A0A0X8HWL3_9SACH]

623. PS decarboxylase (1-16:1, 2-16:1), Golgi membrane (No1)
   H+ [Golgi membrane] + phosphatidyl-L-serine (1-16:1, 2-16:1) [Golgi membrane] + 0.0052083 prot_A0A0X8HWL3 [cytoplasm] -> CO2 [Golgi membrane] + phosphatidylethanolamine (1-16:1, 2-16:1) [Golgi membrane]
   Genes: PSD2 [A0A0X8HWL3_9SACH]

624. PS decarboxylase (1-18:0, 2-16:1), Golgi membrane (No1)
   H+ [Golgi membrane] + phosphatidyl-L-serine (1-18:0, 2-16:1) [Golgi membrane] + 0.0052083 prot_A0A0X8HWL3 [cytoplasm] -> CO2 [Golgi membrane] + phosphatidylethanolamine (1-18:0, 2-16:1) [Golgi membrane]
   Genes: PSD2 [A0A0X8HWL3_9SACH]

625. PS decarboxylase (1-18:1, 2-16:1), Golgi membrane (No1)
   H+ [Golgi membrane] + phosphatidyl-L-serine (1-18:1, 2-16:1) [Golgi membrane] + 0.0052083 prot_A0A0X8HWL3 [cytoplasm] -> CO2 [Golgi membrane] + phosphatidylethanolamine (1-18:1, 2-16:1) [Golgi membrane]
   Genes: PSD2 [A0A0X8HWL3_9SACH]

626. PS decarboxylase (1-16:0, 2-18:1), Golgi membrane (No1)
   H+ [Golgi membrane] + phosphatidyl-L-serine (1-16:0, 2-18:1) [Golgi membrane] + 0.0052083 prot_A0A0X8HWL3 [cytoplasm] -> CO2 [Golgi membrane] + phosphatidylethanolamine (1-16:0, 2-18:1) [Golgi membrane]
   Genes: PSD2 [A0A0X8HWL3_9SACH]

627. PS decarboxylase (1-16:1, 2-18:1), Golgi membrane (No1)
   H+ [Golgi membrane] + phosphatidyl-L-serine (1-16:1, 2-18:1) [Golgi membrane] + 0.0052083 prot_A0A0X8HWL3 [cytoplasm] -> CO2 [Golgi membrane] + phosphatidylethanolamine (1-16:1, 2-18:1) [Golgi membrane]
   Genes: PSD2 [A0A0X8HWL3_9SACH]

628. PS decarboxylase (1-18:0, 2-18:1), Golgi membrane (No1)
   H+ [Golgi membrane] + phosphatidyl-L-serine (1-18:0, 2-18:1) [Golgi membrane] + 0.0052083 prot_A0A0X8HWL3 [cytoplasm] -> CO2 [Golgi membrane] + phosphatidylethanolamine (1-18:0, 2-18:1) [Golgi membrane]
   Genes: PSD2 [A0A0X8HWL3_9SACH]

629. PS decarboxylase (1-18:1, 2-18:1), Golgi membrane (No1)
   H+ [Golgi membrane] + phosphatidyl-L-serine (1-18:1, 2-18:1) [Golgi membrane] + 0.0052083 prot_A0A0X8HWL3 [cytoplasm] -> CO2 [Golgi membrane] + phosphatidylethanolamine (1-18:1, 2-18:1) [Golgi membrane]
   Genes: PSD2 [A0A0X8HWL3_9SACH]

630. PS decarboxylase (1-16:0, 2-16:1), vacuolar membrane (No1)
   phosphatidyl-L-serine (1-16:0, 2-16:1) [vacuolar membrane] + H+ [vacuolar membrane] + 0.0052083 prot_A0A0X8HWL3 [cytoplasm] -> CO2 [vacuolar membrane] + phosphatidylethanolamine (1-16:0, 2-16:1) [vacuolar membrane]
   Genes: PSD2 [A0A0X8HWL3_9SACH]

631. PS decarboxylase (1-16:1, 2-16:1), vacuolar membrane (No1)
   H+ [vacuolar membrane] + phosphatidyl-L-serine (1-16:1, 2-16:1) [vacuolar membrane] + 0.0052083 prot_A0A0X8HWL3 [cytoplasm] -> CO2 [vacuolar membrane] + phosphatidylethanolamine (1-16:1, 2-16:1) [vacuolar membrane]
   Genes: PSD2 [A0A0X8HWL3_9SACH]

632. PS decarboxylase (1-18:0, 2-16:1), vacuolar membrane (No1)
   H+ [vacuolar membrane] + phosphatidyl-L-serine (1-18:0, 2-16:1) [vacuolar membrane] + 0.0052083 prot_A0A0X8HWL3 [cytoplasm] -> CO2 [vacuolar membrane] + phosphatidylethanolamine (1-18:0, 2-16:1) [vacuolar membrane]
   Genes: PSD2 [A0A0X8HWL3_9SACH]

633. PS decarboxylase (1-18:1, 2-16:1), vacuolar membrane (No1)
   H+ [vacuolar membrane] + phosphatidyl-L-serine (1-18:1, 2-16:1) [vacuolar membrane] + 0.0052083 prot_A0A0X8HWL3 [cytoplasm] -> CO2 [vacuolar membrane] + phosphatidylethanolamine (1-18:1, 2-16:1) [vacuolar membrane]
   Genes: PSD2 [A0A0X8HWL3_9SACH]

634. PS decarboxylase (1-16:0, 2-18:1), vacuolar membrane (No1)
   H+ [vacuolar membrane] + phosphatidyl-L-serine (1-16:0, 2-18:1) [vacuolar membrane] + 0.0052083 prot_A0A0X8HWL3 [cytoplasm] -> CO2 [vacuolar membrane] + phosphatidylethanolamine (1-16:0, 2-18:1) [vacuolar membrane]
   Genes: PSD2 [A0A0X8HWL3_9SACH]

635. PS decarboxylase (1-16:1, 2-18:1), vacuolar membrane (No1)
   H+ [vacuolar membrane] + phosphatidyl-L-serine (1-16:1, 2-18:1) [vacuolar membrane] + 0.0052083 prot_A0A0X8HWL3 [cytoplasm] -> CO2 [vacuolar membrane] + phosphatidylethanolamine (1-16:1, 2-18:1) [vacuolar membrane]
   Genes: PSD2 [A0A0X8HWL3_9SACH]

636. PS decarboxylase (1-18:0, 2-18:1), vacuolar membrane (No1)
   H+ [vacuolar membrane] + phosphatidyl-L-serine (1-18:0, 2-18:1) [vacuolar membrane] + 0.0052083 prot_A0A0X8HWL3 [cytoplasm] -> CO2 [vacuolar membrane] + phosphatidylethanolamine (1-18:0, 2-18:1) [vacuolar membrane]
   Genes: PSD2 [A0A0X8HWL3_9SACH]

637. PS decarboxylase (1-18:1, 2-18:1), vacuolar membrane (No1)
   H+ [vacuolar membrane] + phosphatidyl-L-serine (1-18:1, 2-18:1) [vacuolar membrane] + 0.0052083 prot_A0A0X8HWL3 [cytoplasm] -> CO2 [vacuolar membrane] + phosphatidylethanolamine (1-18:1, 2-18:1) [vacuolar membrane]
   Genes: PSD2 [A0A0X8HWL3_9SACH]

638. TAG lipase (1-16:0, 2-16:1, 3-16:0), lipid particle (arm)
   triglyceride (1-16:0, 2-16:1, 3-16:0) + H2O -> pmet_r_3264  (lipid particle)
   Genes: A0A120K287_9SACH or A0A0X8HT89_9SACH or A0A0X8HV47_9SACH or A0A109V0K4_9SACH

639. TAG lipase (1-16:0, 2-16:1, 3-16:0), lipid particle (No1)
   pmet_r_3264 [lipid particle] + 0.00015579 prot_A0A120K287 [cytoplasm] -> H+ [lipid particle] + palmitate [lipid particle] + diglyceride (1-16:0, 2-16:1) [lipid particle]
   Genes: A0A120K287_9SACH

640. TAG lipase (1-16:0, 2-16:1, 3-16:0), lipid particle (No2)
   0.00015579 prot_A0A0X8HT89 [cytoplasm] + pmet_r_3264 [lipid particle] -> H+ [lipid particle] + palmitate [lipid particle] + diglyceride (1-16:0, 2-16:1) [lipid particle]
   Genes: A0A0X8HT89_9SACH

641. TAG lipase (1-16:0, 2-16:1, 3-16:0), lipid particle (No3)
   pmet_r_3264 [lipid particle] + 0.00015579 prot_A0A0X8HV47 [cytoplasm] -> H+ [lipid particle] + palmitate [lipid particle] + diglyceride (1-16:0, 2-16:1) [lipid particle]
   Genes: A0A0X8HV47_9SACH

642. TAG lipase (1-16:0, 2-16:1, 3-16:0), lipid particle (No4)
   pmet_r_3264 [lipid particle] + 0.00015579 prot_A0A109V0K4 [cytoplasm] -> H+ [lipid particle] + palmitate [lipid particle] + diglyceride (1-16:0, 2-16:1) [lipid particle]
   Genes: A0A109V0K4_9SACH

643. TAG lipase (1-16:0, 2-16:1, 3-16:1), lipid particle (arm)
   triglyceride (1-16:0, 2-16:1, 3-16:1) + H2O -> pmet_r_3265  (lipid particle)
   Genes: A0A120K287_9SACH or A0A0X8HT89_9SACH or A0A0X8HV47_9SACH

644. TAG lipase (1-16:0, 2-16:1, 3-16:1), lipid particle (No1)
   0.00015579 prot_A0A120K287 [cytoplasm] + pmet_r_3265 [lipid particle] -> H+ [lipid particle] + palmitoleate [lipid particle] + diglyceride (1-16:0, 2-16:1) [lipid particle]
   Genes: A0A120K287_9SACH

645. TAG lipase (1-16:0, 2-16:1, 3-16:1), lipid particle (No2)
   0.00015579 prot_A0A0X8HT89 [cytoplasm] + pmet_r_3265 [lipid particle] -> H+ [lipid particle] + palmitoleate [lipid particle] + diglyceride (1-16:0, 2-16:1) [lipid particle]
   Genes: A0A0X8HT89_9SACH

646. TAG lipase (1-16:0, 2-16:1, 3-16:1), lipid particle (No3)
   0.00015579 prot_A0A0X8HV47 [cytoplasm] + pmet_r_3265 [lipid particle] -> H+ [lipid particle] + palmitoleate [lipid particle] + diglyceride (1-16:0, 2-16:1) [lipid particle]
   Genes: A0A0X8HV47_9SACH

647. TAG lipase (1-16:0, 2-16:1, 3-18:0), lipid particle (arm)
   triglyceride (1-16:0, 2-16:1, 3-18:0) + H2O -> pmet_r_3266  (lipid particle)
   Genes: A0A120K287_9SACH or A0A0X8HT89_9SACH or A0A0X8HV47_9SACH

648. TAG lipase (1-16:0, 2-16:1, 3-18:0), lipid particle (No1)
   0.00015579 prot_A0A120K287 [cytoplasm] + pmet_r_3266 [lipid particle] -> H+ [lipid particle] + stearate [lipid particle] + diglyceride (1-16:0, 2-16:1) [lipid particle]
   Genes: A0A120K287_9SACH

649. TAG lipase (1-16:0, 2-16:1, 3-18:0), lipid particle (No2)
   0.00015579 prot_A0A0X8HT89 [cytoplasm] + pmet_r_3266 [lipid particle] -> H+ [lipid particle] + stearate [lipid particle] + diglyceride (1-16:0, 2-16:1) [lipid particle]
   Genes: A0A0X8HT89_9SACH

650. TAG lipase (1-16:0, 2-16:1, 3-18:0), lipid particle (No3)
   0.00015579 prot_A0A0X8HV47 [cytoplasm] + pmet_r_3266 [lipid particle] -> H+ [lipid particle] + stearate [lipid particle] + diglyceride (1-16:0, 2-16:1) [lipid particle]
   Genes: A0A0X8HV47_9SACH

651. TAG lipase (1-16:0, 2-16:1, 3-18:1), lipid particle (arm)
   triglyceride (1-16:0, 2-16:1, 3-18:1) + H2O -> pmet_r_3267  (lipid particle)
   Genes: A0A120K287_9SACH or A0A0X8HT89_9SACH or A0A0X8HV47_9SACH

652. TAG lipase (1-16:0, 2-16:1, 3-18:1), lipid particle (No1)
   0.00015579 prot_A0A120K287 [cytoplasm] + pmet_r_3267 [lipid particle] -> H+ [lipid particle] + oleate [lipid particle] + diglyceride (1-16:0, 2-16:1) [lipid particle]
   Genes: A0A120K287_9SACH

653. TAG lipase (1-16:0, 2-16:1, 3-18:1), lipid particle (No2)
   0.00015579 prot_A0A0X8HT89 [cytoplasm] + pmet_r_3267 [lipid particle] -> H+ [lipid particle] + oleate [lipid particle] + diglyceride (1-16:0, 2-16:1) [lipid particle]
   Genes: A0A0X8HT89_9SACH

654. TAG lipase (1-16:0, 2-16:1, 3-18:1), lipid particle (No3)
   0.00015579 prot_A0A0X8HV47 [cytoplasm] + pmet_r_3267 [lipid particle] -> H+ [lipid particle] + oleate [lipid particle] + diglyceride (1-16:0, 2-16:1) [lipid particle]
   Genes: A0A0X8HV47_9SACH

655. TAG lipase (1-16:1, 2-16:1, 3-16:0), lipid particle (arm)
   triglyceride (1-16:1, 2-16:1, 3-16:0) + H2O -> pmet_r_3268  (lipid particle)
   Genes: A0A120K287_9SACH or A0A0X8HT89_9SACH or A0A0X8HV47_9SACH

656. TAG lipase (1-16:1, 2-16:1, 3-16:0), lipid particle (No1)
   0.00015579 prot_A0A120K287 [cytoplasm] + pmet_r_3268 [lipid particle] -> H+ [lipid particle] + palmitate [lipid particle] + diglyceride (1-16:1, 2-16:1) [lipid particle]
   Genes: A0A120K287_9SACH

657. TAG lipase (1-16:1, 2-16:1, 3-16:0), lipid particle (No2)
   0.00015579 prot_A0A0X8HT89 [cytoplasm] + pmet_r_3268 [lipid particle] -> H+ [lipid particle] + palmitate [lipid particle] + diglyceride (1-16:1, 2-16:1) [lipid particle]
   Genes: A0A0X8HT89_9SACH

658. TAG lipase (1-16:1, 2-16:1, 3-16:0), lipid particle (No3)
   0.00015579 prot_A0A0X8HV47 [cytoplasm] + pmet_r_3268 [lipid particle] -> H+ [lipid particle] + palmitate [lipid particle] + diglyceride (1-16:1, 2-16:1) [lipid particle]
   Genes: A0A0X8HV47_9SACH

659. TAG lipase (1-16:1, 2-16:1, 3-16:1), lipid particle (arm)
   triglyceride (1-16:1, 2-16:1, 3-16:1) + H2O -> pmet_r_3269  (lipid particle)
   Genes: A0A120K287_9SACH or A0A0X8HT89_9SACH or A0A0X8HV47_9SACH

660. TAG lipase (1-16:1, 2-16:1, 3-16:1), lipid particle (No1)
   0.00015579 prot_A0A120K287 [cytoplasm] + pmet_r_3269 [lipid particle] -> H+ [lipid particle] + palmitoleate [lipid particle] + diglyceride (1-16:1, 2-16:1) [lipid particle]
   Genes: A0A120K287_9SACH

661. TAG lipase (1-16:1, 2-16:1, 3-16:1), lipid particle (No2)
   0.00015579 prot_A0A0X8HT89 [cytoplasm] + pmet_r_3269 [lipid particle] -> H+ [lipid particle] + palmitoleate [lipid particle] + diglyceride (1-16:1, 2-16:1) [lipid particle]
   Genes: A0A0X8HT89_9SACH

662. TAG lipase (1-16:1, 2-16:1, 3-16:1), lipid particle (No3)
   0.00015579 prot_A0A0X8HV47 [cytoplasm] + pmet_r_3269 [lipid particle] -> H+ [lipid particle] + palmitoleate [lipid particle] + diglyceride (1-16:1, 2-16:1) [lipid particle]
   Genes: A0A0X8HV47_9SACH

663. TAG lipase (1-16:1, 2-16:1, 3-18:0), lipid particle (arm)
   triglyceride (1-16:1, 2-16:1, 3-18:0) + H2O -> pmet_r_3270  (lipid particle)
   Genes: A0A120K287_9SACH or A0A0X8HT89_9SACH or A0A0X8HV47_9SACH

664. TAG lipase (1-16:1, 2-16:1, 3-18:0), lipid particle (No1)
   0.00015579 prot_A0A120K287 [cytoplasm] + pmet_r_3270 [lipid particle] -> H+ [lipid particle] + stearate [lipid particle] + diglyceride (1-16:1, 2-16:1) [lipid particle]
   Genes: A0A120K287_9SACH

665. TAG lipase (1-16:1, 2-16:1, 3-18:0), lipid particle (No2)
   0.00015579 prot_A0A0X8HT89 [cytoplasm] + pmet_r_3270 [lipid particle] -> H+ [lipid particle] + stearate [lipid particle] + diglyceride (1-16:1, 2-16:1) [lipid particle]
   Genes: A0A0X8HT89_9SACH

666. TAG lipase (1-16:1, 2-16:1, 3-18:0), lipid particle (No3)
   0.00015579 prot_A0A0X8HV47 [cytoplasm] + pmet_r_3270 [lipid particle] -> H+ [lipid particle] + stearate [lipid particle] + diglyceride (1-16:1, 2-16:1) [lipid particle]
   Genes: A0A0X8HV47_9SACH

667. TAG lipase (1-16:1, 2-16:1, 3-18:1), lipid particle (arm)
   triglyceride (1-16:1, 2-16:1, 3-18:1) + H2O -> pmet_r_3271  (lipid particle)
   Genes: A0A120K287_9SACH or A0A0X8HT89_9SACH or A0A0X8HV47_9SACH

668. TAG lipase (1-16:1, 2-16:1, 3-18:1), lipid particle (No1)
   0.00015579 prot_A0A120K287 [cytoplasm] + pmet_r_3271 [lipid particle] -> H+ [lipid particle] + oleate [lipid particle] + diglyceride (1-16:1, 2-16:1) [lipid particle]
   Genes: A0A120K287_9SACH

669. TAG lipase (1-16:1, 2-16:1, 3-18:1), lipid particle (No2)
   0.00015579 prot_A0A0X8HT89 [cytoplasm] + pmet_r_3271 [lipid particle] -> H+ [lipid particle] + oleate [lipid particle] + diglyceride (1-16:1, 2-16:1) [lipid particle]
   Genes: A0A0X8HT89_9SACH

670. TAG lipase (1-16:1, 2-16:1, 3-18:1), lipid particle (No3)
   0.00015579 prot_A0A0X8HV47 [cytoplasm] + pmet_r_3271 [lipid particle] -> H+ [lipid particle] + oleate [lipid particle] + diglyceride (1-16:1, 2-16:1) [lipid particle]
   Genes: A0A0X8HV47_9SACH

671. TAG lipase (1-18:0, 2-16:1, 3-16:0), lipid particle (arm)
   triglyceride (1-18:0, 2-16:1, 3-16:0) + H2O -> pmet_r_3272  (lipid particle)
   Genes: A0A120K287_9SACH or A0A0X8HT89_9SACH or A0A0X8HV47_9SACH

672. TAG lipase (1-18:0, 2-16:1, 3-16:0), lipid particle (No1)
   0.00015579 prot_A0A120K287 [cytoplasm] + pmet_r_3272 [lipid particle] -> H+ [lipid particle] + palmitate [lipid particle] + diglyceride (1-18:0, 2-16:1) [lipid particle]
   Genes: A0A120K287_9SACH

673. TAG lipase (1-18:0, 2-16:1, 3-16:0), lipid particle (No2)
   0.00015579 prot_A0A0X8HT89 [cytoplasm] + pmet_r_3272 [lipid particle] -> H+ [lipid particle] + palmitate [lipid particle] + diglyceride (1-18:0, 2-16:1) [lipid particle]
   Genes: A0A0X8HT89_9SACH

674. TAG lipase (1-18:0, 2-16:1, 3-16:0), lipid particle (No3)
   0.00015579 prot_A0A0X8HV47 [cytoplasm] + pmet_r_3272 [lipid particle] -> H+ [lipid particle] + palmitate [lipid particle] + diglyceride (1-18:0, 2-16:1) [lipid particle]
   Genes: A0A0X8HV47_9SACH

675. TAG lipase (1-18:0, 2-16:1, 3-16:1), lipid particle (arm)
   triglyceride (1-18:0, 2-16:1, 3-16:1) + H2O -> pmet_r_3273  (lipid particle)
   Genes: A0A120K287_9SACH or A0A0X8HT89_9SACH or A0A0X8HV47_9SACH

676. TAG lipase (1-18:0, 2-16:1, 3-16:1), lipid particle (No1)
   0.00015579 prot_A0A120K287 [cytoplasm] + pmet_r_3273 [lipid particle] -> H+ [lipid particle] + palmitoleate [lipid particle] + diglyceride (1-18:0, 2-16:1) [lipid particle]
   Genes: A0A120K287_9SACH

677. TAG lipase (1-18:0, 2-16:1, 3-16:1), lipid particle (No2)
   0.00015579 prot_A0A0X8HT89 [cytoplasm] + pmet_r_3273 [lipid particle] -> H+ [lipid particle] + palmitoleate [lipid particle] + diglyceride (1-18:0, 2-16:1) [lipid particle]
   Genes: A0A0X8HT89_9SACH

678. TAG lipase (1-18:0, 2-16:1, 3-16:1), lipid particle (No3)
   0.00015579 prot_A0A0X8HV47 [cytoplasm] + pmet_r_3273 [lipid particle] -> H+ [lipid particle] + palmitoleate [lipid particle] + diglyceride (1-18:0, 2-16:1) [lipid particle]
   Genes: A0A0X8HV47_9SACH

679. TAG lipase (1-18:0, 2-16:1, 3-18:0), lipid particle (arm)
   triglyceride (1-18:0, 2-16:1, 3-18:0) + H2O -> pmet_r_3274  (lipid particle)
   Genes: A0A120K287_9SACH or A0A0X8HT89_9SACH or A0A0X8HV47_9SACH

680. TAG lipase (1-18:0, 2-16:1, 3-18:0), lipid particle (No1)
   0.00015579 prot_A0A120K287 [cytoplasm] + pmet_r_3274 [lipid particle] -> H+ [lipid particle] + stearate [lipid particle] + diglyceride (1-18:0, 2-16:1) [lipid particle]
   Genes: A0A120K287_9SACH

681. TAG lipase (1-18:0, 2-16:1, 3-18:0), lipid particle (No2)
   0.00015579 prot_A0A0X8HT89 [cytoplasm] + pmet_r_3274 [lipid particle] -> H+ [lipid particle] + stearate [lipid particle] + diglyceride (1-18:0, 2-16:1) [lipid particle]
   Genes: A0A0X8HT89_9SACH

682. TAG lipase (1-18:0, 2-16:1, 3-18:0), lipid particle (No3)
   0.00015579 prot_A0A0X8HV47 [cytoplasm] + pmet_r_3274 [lipid particle] -> H+ [lipid particle] + stearate [lipid particle] + diglyceride (1-18:0, 2-16:1) [lipid particle]
   Genes: A0A0X8HV47_9SACH

683. TAG lipase (1-18:0, 2-16:1, 3-18:1), lipid particle (arm)
   triglyceride (1-18:0, 2-16:1, 3-18:1) + H2O -> pmet_r_3275  (lipid particle)
   Genes: A0A120K287_9SACH or A0A0X8HT89_9SACH or A0A0X8HV47_9SACH

684. TAG lipase (1-18:0, 2-16:1, 3-18:1), lipid particle (No1)
   0.00015579 prot_A0A120K287 [cytoplasm] + pmet_r_3275 [lipid particle] -> H+ [lipid particle] + oleate [lipid particle] + diglyceride (1-18:0, 2-16:1) [lipid particle]
   Genes: A0A120K287_9SACH

685. TAG lipase (1-18:0, 2-16:1, 3-18:1), lipid particle (No2)
   0.00015579 prot_A0A0X8HT89 [cytoplasm] + pmet_r_3275 [lipid particle] -> H+ [lipid particle] + oleate [lipid particle] + diglyceride (1-18:0, 2-16:1) [lipid particle]
   Genes: A0A0X8HT89_9SACH

686. TAG lipase (1-18:0, 2-16:1, 3-18:1), lipid particle (No3)
   0.00015579 prot_A0A0X8HV47 [cytoplasm] + pmet_r_3275 [lipid particle] -> H+ [lipid particle] + oleate [lipid particle] + diglyceride (1-18:0, 2-16:1) [lipid particle]
   Genes: A0A0X8HV47_9SACH

687. TAG lipase (1-18:1, 2-16:1, 3-16:0), lipid particle (arm)
   triglyceride (1-18:1, 2-16:1, 3-16:0) + H2O -> pmet_r_3276  (lipid particle)
   Genes: A0A120K287_9SACH or A0A0X8HT89_9SACH or A0A0X8HV47_9SACH

688. TAG lipase (1-18:1, 2-16:1, 3-16:0), lipid particle (No1)
   0.00015579 prot_A0A120K287 [cytoplasm] + pmet_r_3276 [lipid particle] -> H+ [lipid particle] + palmitate [lipid particle] + diglyceride (1-18:1, 2-16:1) [lipid particle]
   Genes: A0A120K287_9SACH

689. TAG lipase (1-18:1, 2-16:1, 3-16:0), lipid particle (No2)
   0.00015579 prot_A0A0X8HT89 [cytoplasm] + pmet_r_3276 [lipid particle] -> H+ [lipid particle] + palmitate [lipid particle] + diglyceride (1-18:1, 2-16:1) [lipid particle]
   Genes: A0A0X8HT89_9SACH

690. TAG lipase (1-18:1, 2-16:1, 3-16:0), lipid particle (No3)
   0.00015579 prot_A0A0X8HV47 [cytoplasm] + pmet_r_3276 [lipid particle] -> H+ [lipid particle] + palmitate [lipid particle] + diglyceride (1-18:1, 2-16:1) [lipid particle]
   Genes: A0A0X8HV47_9SACH

691. TAG lipase (1-18:1, 2-16:1, 3-16:1), lipid particle (arm)
   triglyceride (1-18:1, 2-16:1, 3-16:1) + H2O -> pmet_r_3277  (lipid particle)
   Genes: A0A120K287_9SACH or A0A0X8HT89_9SACH or A0A0X8HV47_9SACH

692. TAG lipase (1-18:1, 2-16:1, 3-16:1), lipid particle (No1)
   0.00015579 prot_A0A120K287 [cytoplasm] + pmet_r_3277 [lipid particle] -> H+ [lipid particle] + palmitoleate [lipid particle] + diglyceride (1-18:1, 2-16:1) [lipid particle]
   Genes: A0A120K287_9SACH

693. TAG lipase (1-18:1, 2-16:1, 3-16:1), lipid particle (No2)
   0.00015579 prot_A0A0X8HT89 [cytoplasm] + pmet_r_3277 [lipid particle] -> H+ [lipid particle] + palmitoleate [lipid particle] + diglyceride (1-18:1, 2-16:1) [lipid particle]
   Genes: A0A0X8HT89_9SACH

694. TAG lipase (1-18:1, 2-16:1, 3-16:1), lipid particle (No3)
   0.00015579 prot_A0A0X8HV47 [cytoplasm] + pmet_r_3277 [lipid particle] -> H+ [lipid particle] + palmitoleate [lipid particle] + diglyceride (1-18:1, 2-16:1) [lipid particle]
   Genes: A0A0X8HV47_9SACH

695. TAG lipase (1-18:1, 2-16:1, 3-18:0), lipid particle (arm)
   triglyceride (1-18:1, 2-16:1, 3-18:0) + H2O -> pmet_r_3278  (lipid particle)
   Genes: A0A120K287_9SACH or A0A0X8HT89_9SACH or A0A0X8HV47_9SACH

696. TAG lipase (1-18:1, 2-16:1, 3-18:0), lipid particle (No1)
   0.00015579 prot_A0A120K287 [cytoplasm] + pmet_r_3278 [lipid particle] -> H+ [lipid particle] + stearate [lipid particle] + diglyceride (1-18:1, 2-16:1) [lipid particle]
   Genes: A0A120K287_9SACH

697. TAG lipase (1-18:1, 2-16:1, 3-18:0), lipid particle (No2)
   0.00015579 prot_A0A0X8HT89 [cytoplasm] + pmet_r_3278 [lipid particle] -> H+ [lipid particle] + stearate [lipid particle] + diglyceride (1-18:1, 2-16:1) [lipid particle]
   Genes: A0A0X8HT89_9SACH

698. TAG lipase (1-18:1, 2-16:1, 3-18:0), lipid particle (No3)
   0.00015579 prot_A0A0X8HV47 [cytoplasm] + pmet_r_3278 [lipid particle] -> H+ [lipid particle] + stearate [lipid particle] + diglyceride (1-18:1, 2-16:1) [lipid particle]
   Genes: A0A0X8HV47_9SACH

699. TAG lipase (1-18:1, 2-16:1, 3-18:1), lipid particle (arm)
   triglyceride (1-18:1, 2-16:1, 3-18:1) + H2O -> pmet_r_3279  (lipid particle)
   Genes: A0A120K287_9SACH or A0A0X8HT89_9SACH or A0A0X8HV47_9SACH

700. TAG lipase (1-18:1, 2-16:1, 3-18:1), lipid particle (No1)
   0.00015579 prot_A0A120K287 [cytoplasm] + pmet_r_3279 [lipid particle] -> H+ [lipid particle] + oleate [lipid particle] + diglyceride (1-18:1, 2-16:1) [lipid particle]
   Genes: A0A120K287_9SACH

701. TAG lipase (1-18:1, 2-16:1, 3-18:1), lipid particle (No2)
   0.00015579 prot_A0A0X8HT89 [cytoplasm] + pmet_r_3279 [lipid particle] -> H+ [lipid particle] + oleate [lipid particle] + diglyceride (1-18:1, 2-16:1) [lipid particle]
   Genes: A0A0X8HT89_9SACH

702. TAG lipase (1-18:1, 2-16:1, 3-18:1), lipid particle (No3)
   0.00015579 prot_A0A0X8HV47 [cytoplasm] + pmet_r_3279 [lipid particle] -> H+ [lipid particle] + oleate [lipid particle] + diglyceride (1-18:1, 2-16:1) [lipid particle]
   Genes: A0A0X8HV47_9SACH

703. TAG lipase (1-16:0, 2-18:1, 3-16:0), lipid particle (arm)
   triglyceride (1-16:0, 2-18:1, 3-16:0) + H2O -> pmet_r_3280  (lipid particle)
   Genes: A0A120K287_9SACH or A0A0X8HT89_9SACH or A0A0X8HV47_9SACH

704. TAG lipase (1-16:0, 2-18:1, 3-16:0), lipid particle (No1)
   0.00015579 prot_A0A120K287 [cytoplasm] + pmet_r_3280 [lipid particle] -> H+ [lipid particle] + palmitate [lipid particle] + diglyceride (1-16:0, 2-18:1) [lipid particle]
   Genes: A0A120K287_9SACH

705. TAG lipase (1-16:0, 2-18:1, 3-16:0), lipid particle (No2)
   0.00015579 prot_A0A0X8HT89 [cytoplasm] + pmet_r_3280 [lipid particle] -> H+ [lipid particle] + palmitate [lipid particle] + diglyceride (1-16:0, 2-18:1) [lipid particle]
   Genes: A0A0X8HT89_9SACH

706. TAG lipase (1-16:0, 2-18:1, 3-16:0), lipid particle (No3)
   0.00015579 prot_A0A0X8HV47 [cytoplasm] + pmet_r_3280 [lipid particle] -> H+ [lipid particle] + palmitate [lipid particle] + diglyceride (1-16:0, 2-18:1) [lipid particle]
   Genes: A0A0X8HV47_9SACH

707. TAG lipase (1-16:0, 2-18:1, 3-16:1), lipid particle (arm)
   triglyceride (1-16:0, 2-18:1, 3-16:1) + H2O -> pmet_r_3281  (lipid particle)
   Genes: A0A120K287_9SACH or A0A0X8HT89_9SACH or A0A0X8HV47_9SACH

708. TAG lipase (1-16:0, 2-18:1, 3-16:1), lipid particle (No1)
   0.00015579 prot_A0A120K287 [cytoplasm] + pmet_r_3281 [lipid particle] -> H+ [lipid particle] + palmitoleate [lipid particle] + diglyceride (1-16:0, 2-18:1) [lipid particle]
   Genes: A0A120K287_9SACH

709. TAG lipase (1-16:0, 2-18:1, 3-16:1), lipid particle (No2)
   0.00015579 prot_A0A0X8HT89 [cytoplasm] + pmet_r_3281 [lipid particle] -> H+ [lipid particle] + palmitoleate [lipid particle] + diglyceride (1-16:0, 2-18:1) [lipid particle]
   Genes: A0A0X8HT89_9SACH

710. TAG lipase (1-16:0, 2-18:1, 3-16:1), lipid particle (No3)
   0.00015579 prot_A0A0X8HV47 [cytoplasm] + pmet_r_3281 [lipid particle] -> H+ [lipid particle] + palmitoleate [lipid particle] + diglyceride (1-16:0, 2-18:1) [lipid particle]
   Genes: A0A0X8HV47_9SACH

711. TAG lipase (1-16:0, 2-18:1, 3-18:0), lipid particle (arm)
   triglyceride (1-16:0, 2-18:1, 3-18:0) + H2O -> pmet_r_3282  (lipid particle)
   Genes: A0A120K287_9SACH or A0A0X8HT89_9SACH or A0A0X8HV47_9SACH

712. TAG lipase (1-16:0, 2-18:1, 3-18:0), lipid particle (No1)
   0.00015579 prot_A0A120K287 [cytoplasm] + pmet_r_3282 [lipid particle] -> H+ [lipid particle] + stearate [lipid particle] + diglyceride (1-16:0, 2-18:1) [lipid particle]
   Genes: A0A120K287_9SACH

713. TAG lipase (1-16:0, 2-18:1, 3-18:0), lipid particle (No2)
   0.00015579 prot_A0A0X8HT89 [cytoplasm] + pmet_r_3282 [lipid particle] -> H+ [lipid particle] + stearate [lipid particle] + diglyceride (1-16:0, 2-18:1) [lipid particle]
   Genes: A0A0X8HT89_9SACH

714. TAG lipase (1-16:0, 2-18:1, 3-18:0), lipid particle (No3)
   0.00015579 prot_A0A0X8HV47 [cytoplasm] + pmet_r_3282 [lipid particle] -> H+ [lipid particle] + stearate [lipid particle] + diglyceride (1-16:0, 2-18:1) [lipid particle]
   Genes: A0A0X8HV47_9SACH

715. TAG lipase (1-16:0, 2-18:1, 3-18:1), lipid particle (arm)
   triglyceride (1-16:0, 2-18:1, 3-18:1) + H2O -> pmet_r_3283  (lipid particle)
   Genes: A0A120K287_9SACH or A0A0X8HT89_9SACH or A0A0X8HV47_9SACH

716. TAG lipase (1-16:0, 2-18:1, 3-18:1), lipid particle (No1)
   0.00015579 prot_A0A120K287 [cytoplasm] + pmet_r_3283 [lipid particle] -> H+ [lipid particle] + oleate [lipid particle] + diglyceride (1-16:0, 2-18:1) [lipid particle]
   Genes: A0A120K287_9SACH

717. TAG lipase (1-16:0, 2-18:1, 3-18:1), lipid particle (No2)
   0.00015579 prot_A0A0X8HT89 [cytoplasm] + pmet_r_3283 [lipid particle] -> H+ [lipid particle] + oleate [lipid particle] + diglyceride (1-16:0, 2-18:1) [lipid particle]
   Genes: A0A0X8HT89_9SACH

718. TAG lipase (1-16:0, 2-18:1, 3-18:1), lipid particle (No3)
   0.00015579 prot_A0A0X8HV47 [cytoplasm] + pmet_r_3283 [lipid particle] -> H+ [lipid particle] + oleate [lipid particle] + diglyceride (1-16:0, 2-18:1) [lipid particle]
   Genes: A0A0X8HV47_9SACH

719. TAG lipase (1-16:1, 2-18:1, 3-16:0), lipid particle (arm)
   triglyceride (1-16:1, 2-18:1, 3-16:0) + H2O -> pmet_r_3284  (lipid particle)
   Genes: A0A120K287_9SACH or A0A0X8HT89_9SACH or A0A0X8HV47_9SACH

720. TAG lipase (1-16:1, 2-18:1, 3-16:0), lipid particle (No1)
   0.00015579 prot_A0A120K287 [cytoplasm] + pmet_r_3284 [lipid particle] -> H+ [lipid particle] + palmitate [lipid particle] + diglyceride (1-16:1, 2-18:1) [lipid particle]
   Genes: A0A120K287_9SACH

721. TAG lipase (1-16:1, 2-18:1, 3-16:0), lipid particle (No2)
   0.00015579 prot_A0A0X8HT89 [cytoplasm] + pmet_r_3284 [lipid particle] -> H+ [lipid particle] + palmitate [lipid particle] + diglyceride (1-16:1, 2-18:1) [lipid particle]
   Genes: A0A0X8HT89_9SACH

722. TAG lipase (1-16:1, 2-18:1, 3-16:0), lipid particle (No3)
   0.00015579 prot_A0A0X8HV47 [cytoplasm] + pmet_r_3284 [lipid particle] -> H+ [lipid particle] + palmitate [lipid particle] + diglyceride (1-16:1, 2-18:1) [lipid particle]
   Genes: A0A0X8HV47_9SACH

723. TAG lipase (1-16:1, 2-18:1, 3-16:1), lipid particle (arm)
   triglyceride (1-16:1, 2-18:1, 3-16:1) + H2O -> pmet_r_3285  (lipid particle)
   Genes: A0A120K287_9SACH or A0A0X8HT89_9SACH or A0A0X8HV47_9SACH

724. TAG lipase (1-16:1, 2-18:1, 3-16:1), lipid particle (No1)
   0.00015579 prot_A0A120K287 [cytoplasm] + pmet_r_3285 [lipid particle] -> H+ [lipid particle] + palmitoleate [lipid particle] + diglyceride (1-16:1, 2-18:1) [lipid particle]
   Genes: A0A120K287_9SACH

725. TAG lipase (1-16:1, 2-18:1, 3-16:1), lipid particle (No2)
   0.00015579 prot_A0A0X8HT89 [cytoplasm] + pmet_r_3285 [lipid particle] -> H+ [lipid particle] + palmitoleate [lipid particle] + diglyceride (1-16:1, 2-18:1) [lipid particle]
   Genes: A0A0X8HT89_9SACH

726. TAG lipase (1-16:1, 2-18:1, 3-16:1), lipid particle (No3)
   0.00015579 prot_A0A0X8HV47 [cytoplasm] + pmet_r_3285 [lipid particle] -> H+ [lipid particle] + palmitoleate [lipid particle] + diglyceride (1-16:1, 2-18:1) [lipid particle]
   Genes: A0A0X8HV47_9SACH

727. TAG lipase (1-16:1, 2-18:1, 3-18:0), lipid particle (arm)
   triglyceride (1-16:1, 2-18:1, 3-18:0) + H2O -> pmet_r_3286  (lipid particle)
   Genes: A0A120K287_9SACH or A0A0X8HT89_9SACH or A0A0X8HV47_9SACH

728. TAG lipase (1-16:1, 2-18:1, 3-18:0), lipid particle (No1)
   0.00015579 prot_A0A120K287 [cytoplasm] + pmet_r_3286 [lipid particle] -> H+ [lipid particle] + stearate [lipid particle] + diglyceride (1-16:1, 2-18:1) [lipid particle]
   Genes: A0A120K287_9SACH

729. TAG lipase (1-16:1, 2-18:1, 3-18:0), lipid particle (No2)
   0.00015579 prot_A0A0X8HT89 [cytoplasm] + pmet_r_3286 [lipid particle] -> H+ [lipid particle] + stearate [lipid particle] + diglyceride (1-16:1, 2-18:1) [lipid particle]
   Genes: A0A0X8HT89_9SACH

730. TAG lipase (1-16:1, 2-18:1, 3-18:0), lipid particle (No3)
   0.00015579 prot_A0A0X8HV47 [cytoplasm] + pmet_r_3286 [lipid particle] -> H+ [lipid particle] + stearate [lipid particle] + diglyceride (1-16:1, 2-18:1) [lipid particle]
   Genes: A0A0X8HV47_9SACH

731. TAG lipase (1-16:1, 2-18:1, 3-18:1), lipid particle (arm)
   triglyceride (1-16:1, 2-18:1, 3-18:1) + H2O -> pmet_r_3287  (lipid particle)
   Genes: A0A120K287_9SACH or A0A0X8HT89_9SACH or A0A0X8HV47_9SACH

732. TAG lipase (1-16:1, 2-18:1, 3-18:1), lipid particle (No1)
   0.00015579 prot_A0A120K287 [cytoplasm] + pmet_r_3287 [lipid particle] -> H+ [lipid particle] + oleate [lipid particle] + diglyceride (1-16:1, 2-18:1) [lipid particle]
   Genes: A0A120K287_9SACH

733. TAG lipase (1-16:1, 2-18:1, 3-18:1), lipid particle (No2)
   0.00015579 prot_A0A0X8HT89 [cytoplasm] + pmet_r_3287 [lipid particle] -> H+ [lipid particle] + oleate [lipid particle] + diglyceride (1-16:1, 2-18:1) [lipid particle]
   Genes: A0A0X8HT89_9SACH